A KEGG organism pathway
Organism: Cyanobacterium endosymbiont of Rhopalodia gibberula (Prokaryotes > Bacteria > Cyanobacteriota > unclassified Cyanobacteria)
Projected from a reference pathway through KEGG orthologs, so not all of it need apply to this organism.

Reactions
L-Aspartate => 4-Phospho-L-aspartate. ATP + L-Aspartate <=> ADP + 4-Phospho-L-aspartate (R00480, EC 2.7.2.4). Catalysed by aspartate kinase: lysC (RGRSB_1421).
Sulfate => Adenylyl sulfate. ATP + Sulfate <=> Diphosphate + Adenylyl sulfate (R00529, EC 2.7.7.4). Catalysed by sulfate adenylyltransferase: sat (RGRSB_0339).
Pyruvate + L-Aspartate 4-semialdehyde => (2S,4S)-4-Hydroxy-2,3,4,5-tetrahydrodipicolinate. L-Aspartate 4-semialdehyde + Pyruvate <=> (2S,4S)-4-Hydroxy-2,3,4,5-tetrahydrodipicolinate + H2O (R10147, EC 4.3.3.7). Catalysed by 4-hydroxy-tetrahydrodipicolinate synthase: dapA (RGRSB_0660).
(2S,4S)-4-Hydroxy-2,3,4,5-tetrahydrodipicolinate => 2,3,4,5-Tetrahydrodipicolinate. 2,3,4,5-Tetrahydrodipicolinate + NAD+ + H2O <=> (2S,4S)-4-Hydroxy-2,3,4,5-tetrahydrodipicolinate + NADH + H+ (R04198, EC 1.17.1.8). Catalysed by 4-hydroxy-tetrahydrodipicolinate reductase: dapB (RGRSB_0811).
(2S,4S)-4-Hydroxy-2,3,4,5-tetrahydrodipicolinate => 2,3,4,5-Tetrahydrodipicolinate. 2,3,4,5-Tetrahydrodipicolinate + NADP+ + H2O <=> (2S,4S)-4-Hydroxy-2,3,4,5-tetrahydrodipicolinate + NADPH + H+ (R04199, EC 1.17.1.8). Catalysed by 4-hydroxy-tetrahydrodipicolinate reductase: dapB.

Other genes on the map
asd (RGRSB_0661): aspartate-semialdehyde dehydrogenase [K00133; EC 1.2.1.11]

The pathway described above: Monobactam biosynthesis - Cyanobacterium endosymbiont of Rhopalodia gibberula
KEGG pathway cer00261
Class: Metabolism > Biosynthesis of other secondary metabolites
